MapMan bin: Chromatin organisation > post-translational histone modification > histone acetylation > histone acetyltransferase (HAC/HPCAT)
Species: Solanum lycopersicum
Database: MapMan bin assignment (MapMan store resource 539)
Identifier: 12.3.2.2
Parent bin: Chromatin organisation > post-translational histone modification > histone acetylation

Genes assigned to this bin (4):
LOC101259213 LOC101252382 LOC101246749 LOC101251677
